One subsystem of Gut microbiome atlas model msp_0685, a genome-scale metabolic model of unclassified Clostridiales 2 (metagenomic species pangenome msp_0685): 3 reactions.
The model file names no subsystems; reactions are grouped by the subsystem or pathway that their identifiers have in BiGG, VMH, KEGG or MetaCyc, so a group may be only a fragment of its pathway.

1. L-Alanine racemase, EC 5.1.1.1
   L-Alanine <=> D-Alanine  (cytosol)

2. D-AlanineD-Alanine ligase (ADP-forming), EC 6.3.2.4
   ATP + 2 D-Alanine => ADP + Phosphate + H+ + Ala-Ala  (cytosol)

3. D-Alanine:poly(ribitol phosphate) ligase (AMP-forming), EC 6.1.1.13
   ATP + D-Alanine + (Ribitol phosphate)n <=> PPi + AMP + O-D-Alanyl-poly(ribitol phosphate)  (cytosol)

Subsystem: D-Alanine metabolism